A KEGG organism pathway
Organism: Yoonia vestfoldensis (Prokaryotes > Bacteria > Alphaproteobacteria > Yoonia)
Projected from a reference pathway through KEGG orthologs, so not all of it need apply to this organism.

[Reactions]
* 6-Dehydro-D-glucose => D-Glucose. D-Glucose + NADP+ <=> 6-Dehydro-D-glucose + NADPH + H+ (R12997, EC 1.1.1.432). Catalysed by 6-dehydroglucose reductase: ydhF (LOKVESSMR4R_01988).
* (2R)-3-Sulfolactate <=> 3-Sulfopyruvate. (2R)-3-Sulfolactate + NAD+ <=> 3-Sulfopyruvate + NADH + H+ (R07136, EC 1.1.1.37). Catalysed by malate dehydrogenase: mdh (LOKVESSMR4R_02806).

[Other genes on the map]
* msuD (LOKVESSMR4R_01987): methanesulfonate monooxygenase [K26058; EC 1.14.14.181]
* ntaB (LOKVESSMR4R_01989): FMN reductase (NADH) NtaB [K28637; EC 1.5.1.42]

Name of this pathway: Sulfoquinovose metabolism - Yoonia vestfoldensis
KEGG pathway lvs00566

[Modules complete in this genome]
* Sulfoquinovose degradation, sulfoquinovose => glucose (M01051)
